Folate biosynthesis - Porphyromonas endodontalis
KEGG pathway pend00790
Organism: Porphyromonas endodontalis (Prokaryotes > Bacteria > Bacteroidota > Porphyromonas)
Projected from a reference pathway through KEGG orthologs, so not all of it need apply to this organism.
Class: Metabolism > Metabolism of cofactors and vitamins

PreQ1 biosynthesis, GTP => 7-Aminomethyl-7-deazaguanine (module M00988, complete in this genome)
1. GTP => Formamidopyrimidine nucleoside triphosphate. GTP + H2O <=> Formamidopyrimidine nucleoside triphosphate (R00428, EC 3.5.4.16). Catalysed by GTP cyclohydrolase IA: folE (LA319_05465).
2. Formamidopyrimidine nucleoside triphosphate => 2,5-Diaminopyrimidine nucleoside triphosphate. Formamidopyrimidine nucleoside triphosphate + H2O <=> 2,5-Diaminopyrimidine nucleoside triphosphate + Formate (R05046, EC 3.5.4.16). Catalysed by GTP cyclohydrolase IA: folE.
3. 2,5-Diaminopyrimidine nucleoside triphosphate <=> 2,5-Diamino-6-(5'-triphosphoryl-3',4'-trihydroxy-2'-oxopentyl)-amino-4-oxopyrimidine (R05048, EC 3.5.4.16). Catalysed by GTP cyclohydrolase IA: folE.
4. 2,5-Diamino-6-(5'-triphosphoryl-3',4'-trihydroxy-2'-oxopentyl)-amino-4-oxopyrimidine => 7,8-Dihydroneopterin 3'-triphosphate. 7,8-Dihydroneopterin 3'-triphosphate + H2O <=> 2,5-Diamino-6-(5'-triphosphoryl-3',4'-trihydroxy-2'-oxopentyl)-amino-4-oxopyrimidine (R04639, EC 3.5.4.16). Catalysed by GTP cyclohydrolase IA: folE.
5. 7,8-Dihydroneopterin 3'-triphosphate => 6-Carboxy-5,6,7,8-tetrahydropterin. 7,8-Dihydroneopterin 3'-triphosphate + H2O <=> 6-Carboxy-5,6,7,8-tetrahydropterin + Acetaldehyde + Triphosphate (R09959, EC 4.1.2.50). Catalysed by 6-pyruvoyltetrahydropterin/6-carboxytetrahydropterin synthase: LA319_07690.
6. 6-Carboxy-5,6,7,8-tetrahydropterin => 7-Carboxy-7-carbaguanine. 6-Carboxy-5,6,7,8-tetrahydropterin <=> 7-Carboxy-7-carbaguanine + Ammonia (R10002, EC 4.3.99.3). Catalysed by 7-carboxy-7-deazaguanine synthase: LA319_07685.
7. 7-Carboxy-7-carbaguanine => 7-Cyano-7-carbaguanine. 2 ATP + Ammonia + 7-Carboxy-7-carbaguanine <=> 2 AMP + 2 Diphosphate + 7-Cyano-7-carbaguanine (R09978, EC 6.3.4.20). Catalysed by 7-cyano-7-deazaguanine synthase: queC (LA319_05360).
8. 7-Cyano-7-carbaguanine => 7-Aminomethyl-7-carbaguanine. 7-Aminomethyl-7-carbaguanine + 2 NADP+ <=> 7-Cyano-7-carbaguanine + 2 NADPH + 2 H+ (R07605, EC 1.7.1.13). Catalysed by 7-cyano-7-deazaguanine reductase: queF (LA319_06595).

Tetrahydrofolate biosynthesis, GTP => THF (module M00126, partly present)
1. GTP => Formamidopyrimidine nucleoside triphosphate. Reaction R00428 (folE), as in step 1 of module M00988.
2. Formamidopyrimidine nucleoside triphosphate => 2,5-Diaminopyrimidine nucleoside triphosphate. Reaction R05046 (folE), as in step 2 of module M00988.
3. 2,5-Diaminopyrimidine nucleoside triphosphate => 2,5-Diamino-6-(5'-triphosphoryl-3',4'-trihydroxy-2'-oxopentyl)-amino-4-oxopyrimidine. Reaction R05048 (folE), as in step 3 of module M00988.
4. 2,5-Diamino-6-(5'-triphosphoryl-3',4'-trihydroxy-2'-oxopentyl)-amino-4-oxopyrimidine => 7,8-Dihydroneopterin 3'-triphosphate. Reaction R04639 (folE), as in step 4 of module M00988.
5. 7,8-Dihydroneopterin 3'-triphosphate => Dihydroneopterin phosphate. Reaction R04638. No gene is listed for this step.
6. Dihydroneopterin phosphate => 7,8-Dihydroneopterin. Reaction R04621. No gene is listed for this step.
  Alternative to steps 5-6: 7,8-Dihydroneopterin 3'-triphosphate => 7,8-Dihydroneopterin. 7,8-Dihydroneopterin 3'-triphosphate + 3 H2O <=> 7,8-Dihydroneopterin + 3 Orthophosphate (R04620, EC 3.1.3.1). Catalysed by alkaline phosphatase: LA319_03245.
7. 7,8-Dihydroneopterin => 6-(Hydroxymethyl)-7,8-dihydropterin. 7,8-Dihydroneopterin <=> Glycolaldehyde + 6-(Hydroxymethyl)-7,8-dihydropterin (R03504, EC 4.1.2.25). Catalysed by 7,8-dihydroneopterin aldolase/epimerase/oxygenase: folB (LA319_02140).
8. 6-(Hydroxymethyl)-7,8-dihydropterin => 6-Hydroxymethyl-7,8-dihydropterin diphosphate. ATP + 6-(Hydroxymethyl)-7,8-dihydropterin <=> AMP + 6-Hydroxymethyl-7,8-dihydropterin diphosphate (R03503, EC 2.7.6.3). Catalysed by 2-amino-4-hydroxy-6-hydroxymethyldihydropteridine diphosphokinase: LA319_04150, folK (LA319_06075).
9. From the product of step 7: 6-(Hydroxymethyl)-7,8-dihydropterin => Dihydropteroate. 6-(Hydroxymethyl)-7,8-dihydropterin + 4-Aminobenzoate <=> Dihydropteroate + H2O (R03066, EC 2.5.1.15). Catalysed by dihydropteroate synthase: folP (LA319_02685).
10. From the product of step 8: 6-Hydroxymethyl-7,8-dihydropterin diphosphate => Dihydropteroate. 6-Hydroxymethyl-7,8-dihydropterin diphosphate + 4-Aminobenzoate <=> Diphosphate + Dihydropteroate (R03067, EC 2.5.1.15). Catalysed by dihydropteroate synthase: folP.
11. Dihydropteroate => Dihydrofolate. ATP + Dihydropteroate + L-Glutamate <=> ADP + Orthophosphate + Dihydrofolate (R02237, EC 6.3.2.12, 6.3.2.17). Catalysed by dihydrofolate synthase / folylpolyglutamate synthase: LA319_04600.
12. Dihydrofolate <=> Tetrahydrofolate. Reaction R00936 or R00939. No gene is listed for this step.

Further reactions
  GTP => 2,5-Diamino-6-(5-phospho-D-ribosylamino)pyrimidin-4(3H)-one. GTP + 4 H2O <=> Formate + 2,5-Diamino-6-(5-phospho-D-ribosylamino)pyrimidin-4(3H)-one + 2 Orthophosphate (R00425, EC 3.5.4.25). Catalysed by 3,4-dihydroxy 2-butanone 4-phosphate synthase / GTP cyclohydrolase II: LA319_08510.
  7,8-Dihydroneopterin 3'-triphosphate => 6-Pyruvoyltetrahydropterin. 7,8-Dihydroneopterin 3'-triphosphate <=> 6-Pyruvoyltetrahydropterin + Triphosphate (R04286, EC 4.2.3.12). Catalysed by 6-pyruvoyltetrahydropterin/6-carboxytetrahydropterin synthase: LA319_07690.
  7,8-Dihydroneopterin => 7,8-Dihydroxanthopterin. 7,8-Dihydroneopterin + Oxygen <=> 7,8-Dihydroxanthopterin + Formate + Glycolaldehyde (R11037, EC 1.13.11.81). Catalysed by 7,8-dihydroneopterin aldolase/epimerase/oxygenase: folB.
  7,8-Dihydroneopterin <=> 7,8-Dihydromonapterin (R11073, EC 5.1.99.8). Catalysed by 7,8-dihydroneopterin aldolase/epimerase/oxygenase: folB.
  Tetrahydrofolate <=> THF-L-glutamate. ATP + Tetrahydrofolate + L-Glutamate <=> ADP + Orthophosphate + THF-L-glutamate (R00942, EC 6.3.2.17). Catalysed by dihydrofolate synthase / folylpolyglutamate synthase: LA319_04600.
  Chorismate => 4-Amino-4-deoxychorismate. Chorismate + L-Glutamine <=> 4-Amino-4-deoxychorismate + L-Glutamate (R01716, EC 2.6.1.85). Catalysed by para-aminobenzoate synthetase component II: LA319_02625; para-aminobenzoate synthetase component I: LA319_01795.
  4-Amino-4-deoxychorismate => 4-Aminobenzoate. 4-Amino-4-deoxychorismate <=> 4-Aminobenzoate + Pyruvate (R05553, EC 4.1.3.38). Catalysed by 4-amino-4-deoxychorismate lyase: LA319_01800.
  THF-polyglutamate <=> THF-polyglutamate. ATP + THF-polyglutamate(n) + L-Glutamate <=> ADP + Orthophosphate + THF-polyglutamate(n+1) (R04241, EC 6.3.2.17). Catalysed by dihydrofolate synthase / folylpolyglutamate synthase: LA319_04600.

Modules complete in this genome
  PreQ1 biosynthesis, GTP => 7-Aminomethyl-7-deazaguanine (M00988)
